Target: Rnf19a
Organism: Mus musculus (translated from human by orthology)
Evidence: text mining, prediction, high-throughput screens or automatic expansion of pathway diagrams; not curated as such by hand
Identifier: P50636
Protein name: E3 ubiquitin-protein ligase RNF19A

Text-mined or predicted regulation:
Transcription factors without a cited paper, each regulates transcription of Rnf19a: Cebpa, Ctcf, E2f1, E2f4, Epas1, Esr1, Gata3, Hnf4a, Runx1, Stat1, Tfap2c, Tp53, Znf263 [PAZAR, DoRothEA confidence D]; Egr1 [ENCODE-proximal, PAZAR, DoRothEA confidence D]; Fos, Foxa1 [JASPAR, PAZAR, DoRothEA confidence C]; Foxp1 [ARACNe-GTEx, ReMap, DoRothEA confidence C]; Kmt2a, Nfatc1, Nfkb1, Nfkb2, Sox13, Stat5b [ReMap, DoRothEA confidence D]